Bacterial cellulose biosynthesis in Sphingobium scionense

Class: Glycan metabolism. Proteins placed by automatic annotation (unreviewed entries).

Member: cellulose synthase (UDP-forming) (EC 2.4.1.12). Genes: GGQ90_001124 (A0A7W6LPP1)
  [(1->4)-beta-D-glucosyl](n) + UDP-alpha-D-glucose = [(1->4)-beta-D-glucosyl](n+1) + UDP + H(+) [RHEA:19929]
Other members. Genes: GGQ90_001123 (A0A7W6LQ67)
